Coenzyme metabolism > chlorophyll metabolism > chlorophyll catabolism > 7-hydroxymethyl chlorophyll(ide) a reductase (HCAR)
Helianthus annuus, MapMan bin assignment (PLAZA 5.0)

Identifier: 7.13.2.3
Parent bin: Coenzyme metabolism > chlorophyll metabolism > chlorophyll catabolism

Genes assigned to this bin (1):
- HanXRQChr07g0185841
